Gut microbiome atlas model msp_1210: Phenylalanine metabolism
Organism: unclassified Clostridiales 1 (metagenomic species pangenome msp_1210)
7 reactions.
The model file names no subsystems; reactions are grouped by the subsystem or pathway that their identifiers have in BiGG, VMH, KEGG or MetaCyc, so a group may be only a fragment of its pathway.

- NAD + CoA + Acetaldehyde => NADH + Acetyl-CoA + H+ in the cytosol. acetaldehyde:NAD+ oxidoreductase (CoA-acetylating) (EC 1.2.1.10), no gene assigned.
- 2-Oxoglutarate + L-Phenylalanine <=> L-Glutamate + Phenylpyruvate in the cytosol. L-Phenylalanine:2-oxoglutarate aminotransferase (EC 2.6.1.1, 2.6.1.1, 2.6.1.9, 2.6.1.5, 2.6.1.57, 2.6.1.58, 2.6.1.9), no gene assigned.
- O2 + Phenylpyruvate => CO2 + 2-Hydroxyphenylacetate in the cytosol. Phenylpyruvate:oxygen oxidoreductase (hydroxylating,decarboxylating) (EC 1.13.11.27), no gene assigned.
- CoA + 3-Oxoadipyl-CoA => Acetyl-CoA + Succinyl-CoA in the cytosol. Succinyl-CoA:acetyl-CoA C-acyltransferase (EC 2.3.1.16, 2.3.1.174), no gene assigned.
- NADH + H+ + (E)-Cinnamate => NAD + Phenylpropanoate in the cytosol. Phenylpropanoate:NAD+ delta2-oxidoreductase (EC 1.3.1.31), no gene assigned.
- H2O + 2-Hydroxy-6-oxonona-2,4-diene-1,9-dioate => Succinate + H+ + Oxopent-4-enoate in the cytosol. 2-hydroxy-6-ketonona-2,4-dienedioic acid hydrolase (EC 3.7.1.-), no gene assigned.
- H2O + 2-Hydroxy-6-ketononatrienedioate => H+ + Fumarate + Oxopent-4-enoate in the cytosol. 2-hydroxy-6-ketononotrienedioate hydrolase (EC 3.7.1.-), no gene assigned.